Pathway: Lipoic acid metabolism - Notechis scutatus (mainland tiger snake)
KEGG pathway nss00785
Organism: Notechis scutatus (mainland tiger snake) (Eukaryotes > Animals > Reptiles > Squamata)
Projected from a reference pathway through KEGG orthologs, so not all of it need apply to this organism.
Class: Metabolism > Metabolism of cofactors and vitamins

[Pyruvate oxidation, pyruvate => acetyl-CoA (module M00307, complete in this genome)]
1. Pyruvate + Thiamin diphosphate => 2-(alpha-Hydroxyethyl)thiamine diphosphate. Pyruvate + Thiamin diphosphate <=> 2-(alpha-Hydroxyethyl)thiamine diphosphate + CO2 (R00014, EC 1.2.4.1). Catalysed by pyruvate dehydrogenase E1 component subunit alpha: PDHA1 (113416840); pyruvate dehydrogenase E1 component subunit beta: PDHB (113429678).
2. 2-(alpha-Hydroxyethyl)thiamine diphosphate + Enzyme N6-(lipoyl)lysine <=> [Dihydrolipoyllysine-residue acetyltransferase] S-acetyldihydrolipoyllysine + Thiamin diphosphate (R03270, EC 1.2.4.1). Catalysed by pyruvate dehydrogenase E1 component subunit alpha: PDHA1; pyruvate dehydrogenase E1 component subunit beta: PDHB.
3. [Dihydrolipoyllysine-residue acetyltransferase] S-acetyldihydrolipoyllysine => Acetyl-CoA + Enzyme N6-(dihydrolipoyl)lysine. Acetyl-CoA + Enzyme N6-(dihydrolipoyl)lysine <=> CoA + [Dihydrolipoyllysine-residue acetyltransferase] S-acetyldihydrolipoyllysine (R02569, EC 2.3.1.12). Catalysed by pyruvate dehydrogenase E2 component (dihydrolipoyllysine-residue acetyltransferase): DLAT (113420839).
* Alternative to steps 1-3: Pyruvate => Acetyl-CoA. Pyruvate + CoA + NAD+ <=> Acetyl-CoA + CO2 + NADH + H+ (R00209, EC 1.2.1.104). Catalysed by pyruvate dehydrogenase E1 component subunit alpha: PDHA1; pyruvate dehydrogenase E1 component subunit beta: PDHB; dihydrolipoyl dehydrogenase: DLD (113418354); pyruvate dehydrogenase E2 component (dihydrolipoyllysine-residue acetyltransferase): DLAT.
4. Enzyme N6-(dihydrolipoyl)lysine <=> Enzyme N6-(lipoyl)lysine. Enzyme N6-(dihydrolipoyl)lysine + NAD+ <=> Enzyme N6-(lipoyl)lysine + NADH + H+ (R07618, EC 1.8.1.4). Catalysed by dihydrolipoyl dehydrogenase: DLD.

[Glycine cleavage system (module M00621, complete in this genome)]
1. Glycine + Lipoylprotein <=> [Protein]-S8-aminomethyldihydrolipoyllysine + CO2 (R03425, EC 1.4.4.2). Catalysed by glycine cleavage system P protein (glycine dehydrogenase): GLDC (113417554).
2. [Protein]-S8-aminomethyldihydrolipoyllysine + Tetrahydrofolate <=> Dihydrolipoylprotein + 5,10-Methylenetetrahydrofolate + Ammonia (R04125, EC 2.1.2.10). Catalysed by glycine cleavage system T protein (aminomethyltransferase): AMT (113415780).
3. Dihydrolipoylprotein <=> Lipoylprotein. Dihydrolipoylprotein + NAD+ <=> Lipoylprotein + NADH + H+ (R03815, EC 1.8.1.4). Catalysed by dihydrolipoyl dehydrogenase: DLD.
4. From the substrate of step 2: Glycine + Tetrahydrofolate => Ammonia + 5,10-Methylenetetrahydrofolate. Glycine + Tetrahydrofolate + NAD+ <=> 5,10-Methylenetetrahydrofolate + Ammonia + CO2 + NADH + H+ (R01221, EC 1.4.1.27). Catalysed by glycine cleavage system P protein (glycine dehydrogenase): GLDC; dihydrolipoyl dehydrogenase: DLD; glycine cleavage system T protein (aminomethyltransferase): AMT; glycine cleavage system H protein: GCSH (113414936).

[Lipoic acid biosynthesis, animals and bacteria, octanoyl-ACP => dihydrolipoyl-H => dihydrolipoyl-E2 (module M00883, complete in this genome)]
1. Octanoyl-[acp] => [Glycine cleavage system H]-N6-octanoyl-L-lysine. Octanoyl-[acp] + Glycine cleavage system H <=> [Glycine cleavage system H]-N6-octanoyl-L-lysine + Acyl-carrier protein (R12428, EC 2.3.1.181). Catalysed by lipoyl(octanoyl) transferase 2: LIPT2 (113432602).
2. [Glycine cleavage system H]-N6-octanoyl-L-lysine => Dihydrolipoylprotein. [Glycine cleavage system H]-N6-octanoyl-L-lysine + [Fe-S] cluster scaffold protein carrying a [4Fe-4S]2+ cluster + 2 S-Adenosyl-L-methionine + 2 Reduced [2Fe-2S] ferredoxin + 8 H+ <=> Dihydrolipoylprotein + [Fe-S] cluster scaffold protein + 2 Hydrogen sulfide + 4 Fe2+ + 2 L-Methionine + 2 5'-Deoxyadenosine + 2 Oxidized [2Fe-2S] ferredoxin (R12424, EC 2.8.1.8). Catalysed by lipoyl synthase: LIAS (113417128).
3. Dihydrolipoylprotein => Enzyme N6-(dihydrolipoyl)lysine. Dihydrolipoylprotein + Lipoyl-carrier protein E2 <=> Glycine cleavage system H + Enzyme N6-(dihydrolipoyl)lysine (R12432, EC 2.3.1.204). Catalysed by lipoyltransferase 1: LIPT1 (113411646).

[Lipoic acid biosynthesis, plants and bacteria, octanoyl-ACP => dihydrolipoyl-E2/H (module M00881, partly present)]
1. Octanoyl-[acp] => [Lipoyl-carrier protein E2]-N6-octanoyl-L-lysine. Octanoyl-[acp] + Lipoyl-carrier protein E2 <=> [Lipoyl-carrier protein E2]-N6-octanoyl-L-lysine + Acyl-carrier protein (R12427, EC 2.3.1.181). Catalysed by lipoyltransferase 1: LIPT1.
2. [Lipoyl-carrier protein E2]-N6-octanoyl-L-lysine => Enzyme N6-(dihydrolipoyl)lysine. [Lipoyl-carrier protein E2]-N6-octanoyl-L-lysine + [Fe-S] cluster scaffold protein carrying a [4Fe-4S]2+ cluster + 2 S-Adenosyl-L-methionine + 2 Reduced [2Fe-2S] ferredoxin + 8 H+ <=> Enzyme N6-(dihydrolipoyl)lysine + [Fe-S] cluster scaffold protein + 2 Hydrogen sulfide + 4 Fe2+ + 2 L-Methionine + 2 5'-Deoxyadenosine + 2 Oxidized [2Fe-2S] ferredoxin (R12423, EC 2.8.1.8). Catalysed by lipoyl synthase: LIAS.
3. From the substrate of step 1: Octanoyl-[acp] => [Glycine cleavage system H]-N6-octanoyl-L-lysine. Reaction R12428 (LIPT2), as in step 1 of module M00883.
4. [Glycine cleavage system H]-N6-octanoyl-L-lysine => Dihydrolipoylprotein. Reaction R12424 (LIAS), as in step 2 of module M00883.

[Further reactions]
* Links Enzyme N6-(dihydrolipoyl)lysine + 2-Methylpropanoyl-CoA and [Dihydrolipoyllysine-residue (2-methylpropanoyl)transferase] S-(2-methylpropanoyl)dihydrolipoyllysine. 2-Methylpropanoyl-CoA + Enzyme N6-(dihydrolipoyl)lysine <=> CoA + [Dihydrolipoyllysine-residue (2-methylpropanoyl)transferase] S-(2-methylpropanoyl)dihydrolipoyllysine (R02662, EC 2.3.1.168). Catalysed by 2-oxoisovalerate dehydrogenase E2 component (dihydrolipoyl transacylase): DBT (113414769).
* Links Enzyme N6-(dihydrolipoyl)lysine + (S)-2-Methylbutanoyl-CoA and [Dihydrolipoyllysine-residue (2-methylpropanoyl)transferase] S-(2-methylbutanoyl)dihydrolipoyllysine. (S)-2-Methylbutanoyl-CoA + Enzyme N6-(dihydrolipoyl)lysine <=> CoA + [Dihydrolipoyllysine-residue (2-methylpropanoyl)transferase] S-(2-methylbutanoyl)dihydrolipoyllysine (R03174, EC 2.3.1.168). Catalysed by 2-oxoisovalerate dehydrogenase E2 component (dihydrolipoyl transacylase): DBT.
* Links Enzyme N6-(dihydrolipoyl)lysine + 3-Methylbutanoyl-CoA and [Dihydrolipoyllysine-residue (2-methylpropanoyl)transferase] S-(3-methylbutanoyl)dihydrolipoyllysine. 3-Methylbutanoyl-CoA + Enzyme N6-(dihydrolipoyl)lysine <=> CoA + [Dihydrolipoyllysine-residue (2-methylpropanoyl)transferase] S-(3-methylbutanoyl)dihydrolipoyllysine (R04097, EC 2.3.1.168). Catalysed by 2-oxoisovalerate dehydrogenase E2 component (dihydrolipoyl transacylase): DBT.
* 2-Oxoglutarate + Thiamin diphosphate => 3-Carboxy-1-hydroxypropyl-ThPP. 2-Oxoglutarate + Thiamin diphosphate <=> 3-Carboxy-1-hydroxypropyl-ThPP + CO2 (R00621, EC 1.2.4.2). Catalysed by 2-oxoglutarate dehydrogenase E1 component: OGDH (113414463), OGDHL (113415378).
* 3-Carboxy-1-hydroxypropyl-ThPP + Enzyme N6-(lipoyl)lysine <=> [Dihydrolipoyllysine-residue succinyltransferase] S-succinyldihydrolipoyllysine + Thiamin diphosphate (R03316, EC 1.2.4.2). Catalysed by 2-oxoglutarate dehydrogenase E1 component: OGDH, OGDHL.
* Links Thiamin diphosphate + 3-Methyl-2-oxobutanoic acid and 2-Methyl-1-hydroxypropyl-ThPP. 3-Methyl-2-oxobutanoic acid + Thiamin diphosphate <=> 2-Methyl-1-hydroxypropyl-ThPP + CO2 (R07599, EC 1.2.4.4). Catalysed by 2-oxoisovalerate dehydrogenase E1 component subunit alpha: BCKDHA (113431357); 2-oxoisovalerate dehydrogenase E1 component subunit beta: BCKDHB (113410575).
* Links 2-Methyl-1-hydroxypropyl-ThPP + Enzyme N6-(lipoyl)lysine and Thiamin diphosphate + [Dihydrolipoyllysine-residue (2-methylpropanoyl)transferase] S-(2-methylpropanoyl)dihydrolipoyllysine. 2-Methyl-1-hydroxypropyl-ThPP + Enzyme N6-(lipoyl)lysine <=> [Dihydrolipoyllysine-residue (2-methylpropanoyl)transferase] S-(2-methylpropanoyl)dihydrolipoyllysine + Thiamin diphosphate (R07600, EC 1.2.4.4). Catalysed by 2-oxoisovalerate dehydrogenase E1 component subunit alpha: BCKDHA; 2-oxoisovalerate dehydrogenase E1 component subunit beta: BCKDHB.
* Links Thiamin diphosphate + 4-Methyl-2-oxopentanoate and 3-Methyl-1-hydroxybutyl-ThPP. 4-Methyl-2-oxopentanoate + Thiamin diphosphate <=> 3-Methyl-1-hydroxybutyl-ThPP + CO2 (R07601, EC 1.2.4.4). Catalysed by 2-oxoisovalerate dehydrogenase E1 component subunit alpha: BCKDHA; 2-oxoisovalerate dehydrogenase E1 component subunit beta: BCKDHB.
* Links 3-Methyl-1-hydroxybutyl-ThPP + Enzyme N6-(lipoyl)lysine and Thiamin diphosphate + [Dihydrolipoyllysine-residue (2-methylpropanoyl)transferase] S-(3-methylbutanoyl)dihydrolipoyllysine. 3-Methyl-1-hydroxybutyl-ThPP + Enzyme N6-(lipoyl)lysine <=> [Dihydrolipoyllysine-residue (2-methylpropanoyl)transferase] S-(3-methylbutanoyl)dihydrolipoyllysine + Thiamin diphosphate (R07602, EC 1.2.4.4). Catalysed by 2-oxoisovalerate dehydrogenase E1 component subunit alpha: BCKDHA; 2-oxoisovalerate dehydrogenase E1 component subunit beta: BCKDHB.
* Links Thiamin diphosphate + (S)-3-Methyl-2-oxopentanoic acid and 2-Methyl-1-hydroxybutyl-ThPP. (S)-3-Methyl-2-oxopentanoic acid + Thiamin diphosphate <=> 2-Methyl-1-hydroxybutyl-ThPP + CO2 (R07603, EC 1.2.4.4). Catalysed by 2-oxoisovalerate dehydrogenase E1 component subunit alpha: BCKDHA; 2-oxoisovalerate dehydrogenase E1 component subunit beta: BCKDHB.
* Links 2-Methyl-1-hydroxybutyl-ThPP + Enzyme N6-(lipoyl)lysine and Thiamin diphosphate + [Dihydrolipoyllysine-residue (2-methylpropanoyl)transferase] S-(2-methylbutanoyl)dihydrolipoyllysine. 2-Methyl-1-hydroxybutyl-ThPP + Enzyme N6-(lipoyl)lysine <=> [Dihydrolipoyllysine-residue (2-methylpropanoyl)transferase] S-(2-methylbutanoyl)dihydrolipoyllysine + Thiamin diphosphate (R07604, EC 1.2.4.4). Catalysed by 2-oxoisovalerate dehydrogenase E1 component subunit alpha: BCKDHA; 2-oxoisovalerate dehydrogenase E1 component subunit beta: BCKDHB.
* Thiamin diphosphate + 2-Oxoadipate => 4-Carboxy-1-hydroxybutyryl-ThPP. 2-Oxoadipate + Thiamin diphosphate <=> 4-Carboxy-1-hydroxybutyryl-ThPP + CO2 (R13166, EC 1.2.4.-). Catalysed by 2-oxoadipate dehydrogenase E1 component: DHTKD1 (113412187).
* 4-Carboxy-1-hydroxybutyryl-ThPP + Enzyme N6-(lipoyl)lysine <=> [Dihydrolipoyllysine-residue succinyltransferase] S-glutaryldihydrolipoyllysine + Thiamin diphosphate (R13167, EC 1.2.4.-). Catalysed by 2-oxoadipate dehydrogenase E1 component: DHTKD1.
* [Dihydrolipoyllysine-residue succinyltransferase] S-glutaryldihydrolipoyllysine => Enzyme N6-(dihydrolipoyl)lysine + Glutaryl-CoA. Glutaryl-CoA + Enzyme N6-(dihydrolipoyl)lysine <=> CoA + [Dihydrolipoyllysine-residue succinyltransferase] S-glutaryldihydrolipoyllysine (R02571, EC 2.3.1.61). Catalysed by 2-oxoglutarate dehydrogenase E2 component (dihydrolipoamide succinyltransferase): DLST (113410040).
* [Dihydrolipoyllysine-residue succinyltransferase] S-succinyldihydrolipoyllysine => Succinyl-CoA + Enzyme N6-(dihydrolipoyl)lysine. Succinyl-CoA + Enzyme N6-(dihydrolipoyl)lysine <=> CoA + [Dihydrolipoyllysine-residue succinyltransferase] S-succinyldihydrolipoyllysine (R02570, EC 2.3.1.61). Catalysed by 2-oxoglutarate dehydrogenase E2 component (dihydrolipoamide succinyltransferase): DLST.
* Lipoyl-AMP => Enzyme N6-(lipoyl)lysine. Lipoyl-AMP + Lipoyl-carrier protein E2 <=> Enzyme N6-(lipoyl)lysine + AMP (R12450). Catalysed by lipoyltransferase 1: LIPT1.

[Modules complete in this genome]
* Glycine cleavage system (M00621)
* Pyruvate oxidation, pyruvate => acetyl-CoA (M00307)
* Lipoic acid biosynthesis, eukaryotes, octanoyl-ACP => dihydrolipoyl-H (M00882)
* Lipoic acid biosynthesis, animals and bacteria, octanoyl-ACP => dihydrolipoyl-H => dihydrolipoyl-E2 (M00883)
